One subsystem of AGORA2 Klebsiella oxytoca CAV1335, a genome-scale metabolic model of Klebsiella oxytoca CAV1335, version 2.01: 9 reactions and 10 genes.
Reactions are grouped by the subsystem they have in other AGORA2 strains.

1. (S)-3-Hydroxybutanoyl-coa[c] 3-epimerase, EC 5.1.2.3
   (S)-3-hydroxybutanoyl-CoA(4-) <=> (R)-3-hydroxybutanoyl-CoA(4-)  (cytoplasm)
   Genes: Klebsiella_oxytoca_CAV1335__.RAST.CDS.3262 or Klebsiella_oxytoca_CAV1335__.RAST.CDS.5264
   MetaNetX MNXR6494

2. Acetyl-CoA:acetoacetyl-CoA transferase, reversible, EC 2.8.3.8
   Acetoacetyl-CoA + Acetate <=> Acetoacetate + Acetyl-CoA  (cytoplasm)
   Genes: unknown gene and Klebsiella_oxytoca_CAV1335__.RAST.CDS.4587
   MetaNetX MNXR340

3. acetoin dehydrogenase complex, EC 2.3.1.190
   (R)-Acetoin + CoA + NAD+ <=> Acetaldehyde + Acetyl-CoA + H+ + NADH  (cytoplasm)
   MetaNetX MNXR9077

4. Acetyl-CoA:butyrate-CoA transferase, reversible, EC 2.8.3.8
   Acetate + Butanoyl-CoA <=> Acetyl-CoA + Butyrate  (cytoplasm)
   Genes: unknown gene and Klebsiella_oxytoca_CAV1335__.RAST.CDS.4587
   MetaNetX MNXR980

5. acetolactate decarboxylase, EC 4.1.1.5
   (S)-2-Acetolactate + H+ => (R)-Acetoin + CO2  (cytoplasm)
   Genes: Klebsiella_oxytoca_CAV1335__.RAST.CDS.148
   MetaNetX MNXR79588

6. R R butanediol dehydrogenase, EC 1.1.1.4
   R R 2 3 Butanediol + NAD+ <=> (R)-Acetoin + H+ + NADH  (cytoplasm)
   Genes: Klebsiella_oxytoca_CAV1335__.RAST.CDS.146
   MetaNetX MNXR79587

7. acyl-CoA dehydrogenase (butanoyl-CoA), EC 1.3.8.1
   crotonoyl-CoA(4-) + H+ + NADH <=> Butanoyl-CoA + NAD+  (cytoplasm)
   Genes: Klebsiella_oxytoca_CAV1335__.RAST.CDS.113 or Klebsiella_oxytoca_CAV1335__.RAST.CDS.2453
   MetaNetX MNXR410

8. malate decarboxylating oxidoreductase (decarboxylating), EC 1.1.1.83
   D-Malate + NAD+ => CO2 + NADH + Pyruvate  (cytoplasm)
   Genes: Klebsiella_oxytoca_CAV1335__.RAST.CDS.1344 and Klebsiella_oxytoca_CAV1335__.RAST.CDS.1344
   MetaNetX MNXR3382

9. succinate-semialdehyde dehydrogenase (NAD), reversible, EC 1.2.1.16, 1.2.1.24
   H2O + NAD+ + Succinic semialdehyde <=> 2 H+ + NADH + Succinate  (cytoplasm)
   Genes: Klebsiella_oxytoca_CAV1335__.RAST.CDS.2823 or Klebsiella_oxytoca_CAV1335__.RAST.CDS.418
   MetaNetX MNXR4909

Subsystem: Butanoate metabolism